MapMan bin: Protein homeostasis > proteolysis > serine-type peptidase activities > S8-class protease (subtilisin) families > protease (SBT5)
Species: Digitaria exilis
Database: MapMan bin assignment (PLAZA 5.0)
Identifier: 19.4.2.1.5
Parent bin: Protein homeostasis > proteolysis > serine-type peptidase activities > S8-class protease (subtilisin) families

Genes assigned to this bin (9):
Dexi5B01G0026010, Dexi6B01G0009090, Dexi6A01G0010960, Dexi5A01G0025740, Dexi2A01G0010270, Dexi2B01G0019630, Dexi2A01G0020910, Dexi1B01G0007820, Dexi1A01G0008110
